Tetrahydrofolate interconversion in Hydrogenophilus thermoluteolus

Class: One-carbon metabolism. Proteins placed by automatic annotation (unreviewed entries).

Member: glycine hydroxymethyltransferase (EC 2.1.2.1). Genes: glyA (HPTL_1282, A0A2Z6DYD6)
  (6R)-5,10-methylene-5,6,7,8-tetrahydrofolate + glycine + H2O = (6S)-5,6,7,8-tetrahydrofolate + L-serine [RHEA:15481]
Member: methylenetetrahydrofolate reductase (NADH) (EC 1.5.1.54); methylenetetrahydrofolate reductase [NAD(P)H] (EC 1.5.1.20). Genes: metF (HPTL_1851, A0A2Z6E015)
  (6S)-5-methyl-5,6,7,8-tetrahydrofolate + NAD(+) = (6R)-5,10-methylene-5,6,7,8-tetrahydrofolate + NADH + H(+) [RHEA:19821]
Member: methylenetetrahydrofolate dehydrogenase (NADP(+)) (EC 1.5.1.5); methenyltetrahydrofolate cyclohydrolase (EC 3.5.4.9). Genes: folD (HPTL_0850, A0A2Z6DXR5)
  (6R)-5,10-methylene-5,6,7,8-tetrahydrofolate + NADP(+) = (6R)-5,10-methenyltetrahydrofolate + NADPH [RHEA:22812]
  (6R)-5,10-methenyltetrahydrofolate + H2O = (6R)-10-formyltetrahydrofolate + H(+) [RHEA:23700]
